L-threonine biosynthesis in Jeotgalibaca ciconiae

Class: Amino-acid biosynthesis. Proteins placed by automatic annotation (unreviewed entries).

Sub-pathway: L-threonine from L-aspartate
Step 1 of 5: aspartate kinase (EC 2.7.2.4). Genes: EJN90_00595 (A0A3Q9BIQ7)
  L-aspartate + ATP = 4-phospho-L-aspartate + ADP [RHEA:23776]
Step 2 of 5: aspartate-semialdehyde dehydrogenase (EC 1.2.1.11). Genes: asd (EJN90_11340, A0A3Q9BND0)
  L-aspartate 4-semialdehyde + phosphate + NADP(+) = 4-phospho-L-aspartate + NADPH + H(+) [RHEA:24284]
Step 3 of 5: homoserine dehydrogenase (EC 1.1.1.3). Genes: EJN90_10705 (A0A3Q9BLA6)
  L-homoserine + NADP(+) = L-aspartate 4-semialdehyde + NADPH + H(+) [RHEA:15761]
Step 4 of 5: homoserine kinase (EC 2.7.1.39). Genes: thrB (EJN90_10710, A0A3Q9BLL0)
  L-homoserine + ATP = O-phospho-L-homoserine + ADP + H(+) [RHEA:13985]
